Organism: Streptomyces argyrophylli. Proteins placed by automatic annotation (unreviewed entries).

Other members. Genes: HKX69_10455 (A0A6M4PFE9), HKX69_27375 (A0A6M4PSS6), HKX69_32695 (A0A6M4PXA1)

Pathway: glycosylphosphatidylinositol-anchor biosynthesis (glycolipid biosynthesis) in Streptomyces argyrophylli.
